MapMan bin: Phytohormone action > gibberellin > biosynthesis > ent-copalyl diphosphate synthase
Species: Brassica oleracea
Database: MapMan bin assignment (PLAZA 5.0)
Identifier: 11.6.1.1
Parent bin: Phytohormone action > gibberellin > biosynthesis

Genes assigned to this bin (1):
- BolC9t53157H
